Organism: Thioalkalivibrio paradoxus ARh 1. Proteins placed by automatic annotation (unreviewed entries).

Member: UDP-glucose 4-epimerase (EC 5.1.3.2). Genes: THITH_00175 (W0DIW7)
  UDP-alpha-D-glucose = UDP-alpha-D-galactose [RHEA:22168]

Pathway: galactose metabolism (carbohydrate metabolism) in Thioalkalivibrio paradoxus ARh 1.
